Pyrimidine metabolism - Finegoldia magna
KEGG pathway fma00240
Organism: Finegoldia magna (Prokaryotes > Bacteria > other Bacillota > Finegoldia)
Derived from the reference map by orthology, which does not show that the pathway is active here.
Class: Metabolism > Nucleotide metabolism

[De novo pyrimidine biosynthesis, glutamine (+ PRPP) => UMP (module M00051, partly present)]
(1) L-Glutamine => Carbamoyl phosphate. Reaction R00575. No gene is listed for this step.
(2) Carbamoyl phosphate => N-Carbamoyl-L-aspartate. Carbamoyl phosphate + L-Aspartate <=> Orthophosphate + N-Carbamoyl-L-aspartate (R01397, EC 2.1.3.2). Catalysed by aspartate carbamoyltransferase catalytic subunit: FMG_0720; aspartate carbamoyltransferase regulatory subunit: FMG_0721.
(3) N-Carbamoyl-L-aspartate <=> (S)-Dihydroorotate. (S)-Dihydroorotate + H2O <=> N-Carbamoyl-L-aspartate (R01993, EC 3.5.2.3). Catalysed by dihydroorotase: FMG_0722.
(4) (S)-Dihydroorotate <=> Orotate. (S)-Dihydroorotate + NAD+ <=> Orotate + H+ + NADH (R01869, EC 1.3.1.14). Catalysed by dihydroorotate dehydrogenase electron transfer subunit: FMG_0724; dihydroorotate dehydrogenase (NAD+) catalytic subunit: FMG_0725.
(5) Orotate + 5-Phospho-alpha-D-ribose 1-diphosphate <=> Orotidine 5'-phosphate. Orotidine 5'-phosphate + Diphosphate <=> Orotate + 5-Phospho-alpha-D-ribose 1-diphosphate (R01870, EC 2.4.2.10). Catalysed by orotate phosphoribosyltransferase: FMG_0726.
(6) Orotidine 5'-phosphate => UMP. Orotidine 5'-phosphate <=> UMP + CO2 (R00965, EC 4.1.1.23). Catalysed by orotidine-5'-phosphate decarboxylase: FMG_0723.

[Pyrimidine deoxyribonucleotide biosynthesis, UDP => dTTP (module M00938, partly present)]
(1) UDP => dUDP. dUDP + Thioredoxin disulfide + H2O <=> Thioredoxin + UDP (R02018, EC 1.17.4.1). Catalysed by ribonucleoside-diphosphate reductase alpha chain: FMG_1316; ribonucleoside-diphosphate reductase beta chain: FMG_1236.
(2) dUDP <=> dUTP. Reaction R02331. No gene is listed for this step.
(3) dUTP => dUMP. dUTP + H2O <=> dUMP + Diphosphate (R02100, EC 3.6.1.23). Catalysed by dUTP diphosphatase: FMG_0760, FMG_P0074.
(4) dUMP => dTMP. 5,10-Methylenetetrahydrofolate + dUMP + NADPH + H+ <=> Tetrahydrofolate + dTMP + NADP+ (R06613, EC 2.1.1.148). Catalysed by thymidylate synthase (FAD): FMG_0416.
(5) dTMP => dTDP. ATP + dTMP <=> ADP + dTDP (R02094, EC 2.7.4.9). Catalysed by dTMP kinase: FMG_1129.
(6) dTDP <=> dTTP. Reaction R02093. No gene is listed for this step.

[Pyrimidine ribonucleotide biosynthesis, UMP => UDP/UTP,CDP/CTP (module M00052, partly present)]
(1) UMP <=> UDP. ATP + UMP <=> ADP + UDP (R00158, EC 2.7.4.22). Catalysed by uridylate kinase: FMG_0708.
(2) UDP <=> UTP. Reaction R00156. No gene is listed for this step.
(3) UTP => CTP. ATP + UTP + Ammonia <=> ADP + Orthophosphate + CTP (R00571, EC 6.3.4.2). Catalysed by CTP synthase: FMG_0991. Alternatively: ATP + UTP + L-Glutamine + H2O <=> ADP + Orthophosphate + CTP + L-Glutamate (R00573, EC 6.3.4.2). Catalysed by CTP synthase: FMG_0991.
(4) CTP <=> CDP. Reaction R00570. No gene is listed for this step.

[Further reactions]
  Uracil => UMP. UMP + Diphosphate <=> Uracil + 5-Phospho-alpha-D-ribose 1-diphosphate (R00966, EC 2.4.2.9). Catalysed by uracil phosphoribosyltransferase: FMG_1081.
  Uridine => UMP. ATP + Uridine <=> ADP + UMP (R00964, EC 2.7.1.48). Catalysed by uridine kinase: FMG_0602, FMG_1450.
  Uridine => UMP. UTP + Uridine <=> UDP + UMP (R00967). Catalysed by uridine kinase: FMG_0602, FMG_1450.
  Uridine => UMP. GTP + Uridine <=> GDP + UMP (R00968, EC 2.7.1.48). Catalysed by uridine kinase: FMG_0602, FMG_1450.
  Uridine => UMP. ITP + Uridine <=> IDP + UMP (R00970). Catalysed by uridine kinase: FMG_0602, FMG_1450.
  Uridine <=> Uracil. Uridine + Orthophosphate <=> Uracil + alpha-D-Ribose 1-phosphate (R01876, EC 2.4.2.3). Catalysed by uridine phosphorylase: FMG_0391.
  Uridine => UMP. dGTP + Uridine <=> dGDP + UMP (R01880). Catalysed by uridine kinase: FMG_0602, FMG_1450.
  Uridine => UMP. dTTP + Uridine <=> dTDP + UMP (R02097). Catalysed by uridine kinase: FMG_0602, FMG_1450.
  Uridine => UMP. dCTP + Uridine <=> dCDP + UMP (R02327). Catalysed by uridine kinase: FMG_0602, FMG_1450.
  Uridine => UMP. dUTP + Uridine <=> dUDP + UMP (R02332). Catalysed by uridine kinase: FMG_0602, FMG_1450.
  dUMP => dUDP. ATP + dUMP <=> ADP + dUDP (R02098, EC 2.7.4.9). Catalysed by dTMP kinase: FMG_1129.
  Deoxyuridine => dUMP. ATP + Deoxyuridine <=> ADP + dUMP (R02099, EC 2.7.1.21). Catalysed by thymidine kinase: FMG_0715.
  Deoxyuridine <=> Uracil. Deoxyuridine + Orthophosphate <=> Uracil + 2-Deoxy-D-ribose 1-phosphate (R02484, EC 2.4.2.3). Catalysed by uridine phosphorylase: FMG_0391.
  Thymidine => dTMP. ATP + Thymidine <=> ADP + dTMP (R01567, EC 2.7.1.21). Catalysed by thymidine kinase: FMG_0715.
  dTTP => dTMP. dTTP + H2O <=> dTMP + Diphosphate (R11323, EC 3.6.1.-). Catalysed by nucleoside triphosphate pyrophosphatase: FMG_1286.
  UTP => UMP. UTP + H2O <=> UMP + Diphosphate (R00662, EC 3.6.1.-). Catalysed by nucleoside triphosphate pyrophosphatase: FMG_1286.
  UTP => dUTP. UTP + Formate <=> dUTP + CO2 + H2O (R11635, EC 1.1.98.6). Catalysed by ribonucleoside-triphosphate reductase (formate): FMG_1178.
  CTP => CMP. CTP + H2O <=> CMP + Diphosphate (R00515, EC 3.6.1.-). Catalysed by nucleoside triphosphate pyrophosphatase: FMG_1286.
  Cytidine => CMP. ATP + Cytidine <=> ADP + CMP (R00513, EC 2.7.1.48). Catalysed by uridine kinase: FMG_0602, FMG_1450.
  Cytidine => CMP. UTP + Cytidine <=> UDP + CMP (R00516). Catalysed by uridine kinase: FMG_0602, FMG_1450.
  CMP <=> CDP. ATP + CMP <=> ADP + CDP (R00512, EC 2.7.4.25). Catalysed by CMP/dCMP kinase: FMG_0828.
  CDP => dCDP. dCDP + Thioredoxin disulfide + H2O <=> Thioredoxin + CDP (R02024, EC 1.17.4.1). Catalysed by ribonucleoside-diphosphate reductase alpha chain: FMG_1316; ribonucleoside-diphosphate reductase beta chain: FMG_1236.
  dCMP => dUMP. dCMP + H2O <=> dUMP + Ammonia (R01663, EC 3.5.4.12). Catalysed by dCMP deaminase: FMG_1571.
  dCMP <=> dCDP. ATP + dCMP <=> ADP + dCDP (R01665, EC 2.7.4.25). Catalysed by CMP/dCMP kinase: FMG_0828.
  Deoxycytidine => Deoxyuridine. Deoxycytidine + H2O <=> Deoxyuridine + Ammonia (R02485, EC 3.5.4.5). Catalysed by cytidine deaminase: FMG_0735.
  Cytidine => CMP. GTP + Cytidine <=> GDP + CMP (R00517, EC 2.7.1.48). Catalysed by uridine kinase: FMG_0602, FMG_1450.
  Cytidine => CMP. dATP + Cytidine <=> dADP + CMP (R01548). Catalysed by uridine kinase: FMG_0602, FMG_1450.
  Cytidine => Uridine. Cytidine + H2O <=> Uridine + Ammonia (R01878, EC 3.5.4.5). Catalysed by cytidine deaminase: FMG_0735.
  Cytidine => CMP. dGTP + Cytidine <=> dGDP + CMP (R02091). Catalysed by uridine kinase: FMG_0602, FMG_1450.
  Cytidine => CMP. dCTP + Cytidine <=> dCDP + CMP (R02371). Catalysed by uridine kinase: FMG_0602, FMG_1450.
  Cytidine => CMP. dUTP + Cytidine <=> dUDP + CMP (R02372). Catalysed by uridine kinase: FMG_0602, FMG_1450.
  CTP => dCTP. CTP + Formate <=> dCTP + CO2 + H2O (R11636, EC 1.1.98.6). Catalysed by ribonucleoside-triphosphate reductase (formate): FMG_1178.

[Compounds on the reference map, across all species]
UDP; UDP-glucose; DNA; RNA; CMP; CTP; L-Glutamine; UTP; Urea; beta-Alanine; UMP; Uracil; CDP; 5-Phospho-alpha-D-ribose 1-diphosphate; Carbamoyl phosphate; Thymine; Thymidine; 3-Oxopropanoate; dCMP; Orotate; Uridine; (S)-Dihydroorotate; Thioredoxin; Thioredoxin disulfide; dTDP; dTMP; dUMP; Cytosine; Malonate; 5,6-Dihydrouracil; N-Carbamoyl-L-aspartate; dCTP; dTTP; dUTP; Cytidine; Deoxyuridine; 2-Deoxy-D-ribose 1-phosphate; dCDP; Barbiturate; Deoxycytidine; 5,6-Dihydrothymine; 3-Hydroxypropanoate; Orotidine 5'-phosphate; Pseudouridine 5'-phosphate; dUDP; 3'-UMP; Carbamate; Pseudouridine; Methylmalonate; 2',3'-Cyclic CMP; 2',3'-Cyclic UMP; 5-Methylcytosine; 3-Ureidopropionate; 5-Hydroxymethyldeoxycytidylate; 3-Ureidoisobutyrate; 3-Aminoisobutyric acid; 5-Methylbarbiturate; 3'-CMP; P1,P4-Bis(5'-uridyl) tetraphosphate; 2'-Deoxy-5-hydroxymethylcytidine-5'-diphosphate; 2'-Deoxy-5-hydroxymethylcytidine-5'-triphosphate; 3-Oxo-3-ureidopropanoate; (Z)-3-Ureidoacrylate peracid; (Z)-3-Peroxyaminoacrylate; Aminoacrylate; Ureidoacrylate
